EMBL GEMs Geminocystis herdmanii PCC 6308: Fatty Acid Metabolism
Organism: Geminocystis herdmanii PCC 6308
4 reactions.
The model file names no subsystems; reactions are grouped by the subsystem or pathway that their identifiers have in BiGG, VMH, KEGG or MetaCyc, so a group may be only a fragment of its pathway.

1. Palmitoyl CoA desaturase  n C160CoA   n C161CoA, EC 1.14.19.1
   H+ + NADPH + O2 + Palmitoyl-CoA (n-C16:0CoA) -> 2 H2O + Hexadecenoyl-CoA (n-C16:1CoA) + NADP+  (cytosol)

2. Stearoyl CoA desaturase  n C180CoA   n C181CoA, EC 1.14.19.1
   H+ + NADPH + O2 + Stearoyl-CoA (n-C18:0CoA) -> 2 H2O + NADP+ + Octadecenoyl-CoA (n-C18:1CoA)  (cytosol)

3. FAO10
   ATP + 9 CoA + 7 FAD + 8 H2O + 8 NAD+ + Octadecenoate (n-C18:1) -> 9 Acetyl-CoA + AMP + 7 FADH2 + 8 H+ + 8 NADH + Diphosphate  (cytosol)

4. Fatty acid oxidation (octadecanoate)
   ATP + 9 CoA + 8 FAD + 8 H2O + 8 NAD+ + Octadecanoate (n-C18:0) -> 9 Acetyl-CoA + AMP + 8 FADH2 + 8 H+ + 8 NADH + Diphosphate  (cytosol)